Organism: Propionibacterium freudenreichii sub freudenreichii 20271T, genome GCF_000940845.1 (Actinomycetota); 4 of 8 orthologous groups of one pathway present.

- PlsC, 1-acyl-sn-glycerol-3-phosphate acyltransferase (COG0204; EC 2.3.1.51): RM25_RS04265 (WP_013161212.1, 264 aa), RM25_RS05520 (WP_044636166.1, 191 aa), RM25_RS07360 (WP_230844012.1, 267 aa), RM25_RS11895 (WP_157761557.1, 313 aa)
- CdsA, CDP-diglyceride synthetase (COG0575; EC 2.7.7.41): RM25_RS06875 (WP_013161341.1, 281 aa)
- Cls, Phosphatidylserine/phosphatidylglycerophosphate/cardiolipin synthase (COG1502; EC 2.7.8.8): RM25_RS03140 (WP_013160596.1, 417 aa)
- PgsA, Phosphatidylglycerophosphate synthase (COG0558; EC 2.7.8.5): RM25_RS04305 (WP_013161205.1, 217 aa), RM25_RS04660 (WP_044636122.1, 209 aa), RM25_RS04675 (WP_044636125.1, 206 aa)
Not found in this genome: PlsB (COG2937), Psd (COG0688), PgpA (COG1267), PgpB (COG0671)

Pathway or system: Phospholipid biosynthesis.
